Organism: Salvia bowleyana
Source: MapMan bin assignment (PLAZA 5.0)

Genes assigned to this bin (2):
- SalBow5G4209
- SalBow6G6761

MapMan bin: Protein modification > phosphorylation > protein serine/threonine phosphatase superfamily > PPP Fe-Zn-dependent phosphatase families > PP2A-class  phosphatase complexes > catalytic component C
Identifier: 18.4.25.1.2.5
Parent bin: Protein modification > phosphorylation > protein serine/threonine phosphatase superfamily > PPP Fe-Zn-dependent phosphatase families > PP2A-class  phosphatase complexes
